# D-Amino acid metabolism - Edwardsiella anguillarum
KEGG pathway ete00470
Organism: Edwardsiella anguillarum (Prokaryotes > Bacteria > Enterobacteria > Edwardsiella)
The steps and any description are KEGG's general ones. This genome's genes are matched to them by orthology.
Class: Metabolism > Metabolism of other amino acids

[Reactions]
* D-Ornithine => Putrescine. D-Ornithine <=> Putrescine + CO2 (R12304, EC 4.1.1.116). Catalysed by D-ornithine/D-lysine decarboxylase: lysA (ETEE_1297).
* L-Alanine <=> D-Alanine (R00401, EC 5.1.1.1). Catalysed by alanine racemase: alr (ETEE_1996).
* D-Alanine => D-Alanyl-D-alanine. ATP + 2 D-Alanine <=> ADP + Orthophosphate + D-Alanyl-D-alanine (R01150, EC 6.3.2.4). Catalysed by D-alanine-D-alanine ligase: ddl (ETEE_1602), ddl (ETEE_2406).
* L-Aspartate <=> D-Aspartate (R00491, EC 5.1.1.13). Catalysed by aspartate racemase: ETEE_2862.
* D-Glutamine => D-Glutamate. D-Glutamine + H2O <=> D-Glutamate + Ammonia (R01579, EC 3.5.1.2). Catalysed by glutaminase: glsA (ETEE_1089), glsA (ETEE_2022).
* D-Glutamate => UDP-N-acetylmuramoyl-L-alanyl-D-glutamate. ATP + UDP-N-acetylmuramoyl-L-alanine + D-Glutamate <=> ADP + Orthophosphate + UDP-N-acetylmuramoyl-L-alanyl-D-glutamate (R02783, EC 6.3.2.9). Catalysed by UDP-N-acetylmuramoylalanine--D-glutamate ligase: murD (ETEE_2402).
* L-Glutamate <=> D-Glutamate (R00260, EC 5.1.1.3). Catalysed by glutamate racemase: murI (ETEE_1685).
* D-Serine <=> Pyruvate. D-Serine <=> Pyruvate + Ammonia (R00221, EC 4.3.1.18). Catalysed by D-serine dehydratase: dsdA (ETEE_2722).
* L-Ornithine <=> D-Ornithine (R00672, EC 5.1.1.12). Catalysed by ornithine racemase: ETEE_1295.
* D-Phenylalanine => Phenylpyruvate. D-Phenylalanine + H2O + Quinone <=> Phenylpyruvate + Ammonia + Hydroquinone (R01374, EC 1.4.5.1). Catalysed by D-amino-acid dehydrogenase: dadA (ETEE_3474).
* LL-2,6-Diaminoheptanedioate <=> meso-2,6-Diaminoheptanedioate (R02735, EC 5.1.1.7). Catalysed by diaminopimelate epimerase: dapF (ETEE_1882).
* meso-2,6-Diaminoheptanedioate => L-Lysine. meso-2,6-Diaminoheptanedioate <=> L-Lysine + CO2 (R00451, EC 4.1.1.20). Catalysed by diaminopimelate decarboxylase: pvsE (ETEE_4028), lysA (ETEE_1137).
* D-Lysine => Cadaverine. D-Lysine <=> Cadaverine + CO2 (R12305, EC 4.1.1.116). Catalysed by D-ornithine/D-lysine decarboxylase: lysA.

[Compounds on the reference map, across all species]
Pyruvate; L-Glutamate; 2-Oxoglutarate; Oxaloacetate; Glycine; L-Alanine; L-Lysine; L-Aspartate; L-Arginine; L-Glutamine; L-Serine; L-Methionine; L-Ornithine; L-Phenylalanine; Acetaldehyde; L-Cysteine; D-Alanine; Putrescine; L-Histidine; L-Proline; Phenylpyruvate; L-Threonine; D-Glutamate; D-Aspartate; 5-Aminopentanoate; 2,5-Dioxopentanoate; D-Ornithine; N-Acetyl-L-glutamate; LL-2,6-Diaminoheptanedioate; meso-2,6-Diaminoheptanedioate; UDP-N-acetylmuramoyl-L-alanyl-D-glutamate; D-Lysine; D-Serine; D-Proline; D-Arginine; D-Cysteine; D-Glutamine; D-Threonine; D-Methionine; D-Alanyl-D-alanine; 5-Amino-2-oxopentanoic acid; Hydroxyproline; 4-Methylthio-2-oxobutanoic acid; Bacitracin; Cadaverine; D-Lombricine; 5-Oxo-D-proline; D-Phenylalanine; N-Phospho-D-lombricine; 6-Amino-2-oxohexanoate; 2-Amino-4-oxopentanoic acid; cis-4-Hydroxy-D-proline; 1-Pyrroline-2-carboxylate; 5-Guanidino-2-oxopentanoate; 5-D-Glutamyl-D-glutamyl-peptide; (2R,4S)-2,4-Diaminopentanoate; O-D-Alanyl-poly(ribitol phosphate); 1-Pyrroline-4-hydroxy-2-carboxylate; D-Alanyl-alanyl-poly(glycerolphosphate); (2R,5S)-2,5-Diaminohexanoate; N-Acetyl-D-phenylalanine; 2-Amino-5-oxohexanoate; Linatine; 2-Oxo-4-hydroxy-5-aminovalerate; Pyrrole-2-carboxylate; D-Histidine; Staphylopine; (2S)-2-Amino-4-{[(1R)-1-carboxy-2-(1H-imidazol-4-yl)ethyl]amino}butanoate; N-Acetyl-D-glutamate

[Related pathways]
* Glycolysis / Gluconeogenesis; Citrate cycle (TCA cycle); Alanine, aspartate and glutamate metabolism; Glycine, serine and threonine metabolism; Cysteine and methionine metabolism; Lysine biosynthesis; Lysine degradation; Arginine and proline metabolism; Histidine metabolism; Phenylalanine metabolism; Peptidoglycan biosynthesis; Pyruvate metabolism
